N(7)-methylguanine-tRNA biosynthesis in Mucilaginibacter ginsenosidivorax

Class: tRNA modification. Proteins placed by automatic annotation (unreviewed entries).

Member: tRNA (guanine(46)-N(7))-methyltransferase (EC 2.1.1.33). Genes: trmB (FSB76_06885, A0A5B8VYX7)
  guanosine(46) in tRNA + S-adenosyl-L-methionine = N(7)-methylguanosine(46) in tRNA + S-adenosyl-L-homocysteine [RHEA:42708]
